# Cell wall organisation > callose > callose synthase

Organism: Quercus lobata
Source: MapMan bin assignment (PLAZA 5.0)

Genes assigned to this bin (16):
CALS7 GSL04 GSL05 LOC115977682 LOC115983843 LOC115986857 LOC115988137 LOC115992678 QL02p074528 QL02p074583 QL04p000975 QL05p020941 QL06p028617 QL08p038806 QL10p005473 QL93p0178_0025

Identifier: 21.7.1
Parent bin: Cell wall organisation > callose
